superpathway of L-lysine, L-threonine and L-methionine biosynthesis II

Organism: Arabidopsis thaliana Ler
Source: LerCyc enzyme list, placed on PMN pathways by enzyme name (computationally predicted pathway/genome database)

Identifier: PWY-724
Pathway class: Amino Acid Biosynthesis
Sub-pathways: L-lysine biosynthesis VI; L-homoserine biosynthesis; L-methionine biosynthesis II (plants); L-threonine biosynthesis
Evidence in the reference record: computational

Summary (from the reference record of this pathway):
Summary from MetaCyc: Unlike the microbial aspartate superpathway where O-succinyl-homoserine is the intermediate for methionine biosynthesis from homoserine whereas O-phospho-homoserine is the intermediate for threonine biosynthesis (see superpathway of L-lysine, L-threonine and L-methionine biosynthesis I), plants utilize O-phospho-homoserine for the synthesis of both methionine and threonine. Thus in the plant aspartate superpathway O-phospho-homoserine is the branching point for methione and threonine biosynthesis, whereas in the microbial super pathway homoserine is the branching point.

Reaction steps:
[L-homoserine biosynthesis]
1. L-aspartate + ATP => L-aspartyl-4-phosphate + ADP (EC 2.7.2.4; ASPARTATEKIN-RXN)
   enzyme: aspartate kinase, encoded by GENE-AXX17_AT3G01160, GENE-AXX17_AT5G12690, GENE-AXX17_AT1G31850, GENE-AXX17_AT5G13510, GENE-AXX17_AT4G23170
2. L-aspartyl-4-phosphate + NADPH + H+ <=> L-aspartate 4-semialdehyde + phosphate + NADP+ (EC 1.2.1.11; ASPARTATE-SEMIALDEHYDE-DEHYDROGENASE-RXN)
   enzyme: aspartate-semialdehyde dehydrogenase, encoded by GENE-AXX17_AT1G15490
3. L-aspartate 4-semialdehyde + NAD(P)H + H+ => L-homoserine + NAD(P)+ (EC 1.1.1.3; HOMOSERDEHYDROG-RXN)
   enzyme: homoserine dehydrogenase, encoded by GENE-AXX17_AT1G31850, GENE-AXX17_AT5G21030, GENE-AXX17_AT4G23170
[L-methionine biosynthesis II (plants)]
4. L-homoserine + ATP => H+ + O-phospho-L-homoserine + ADP (EC 2.7.1.39; HOMOSERKIN-RXN)
   enzyme: homoserine kinase, encoded by GENE-AXX17_AT2G12440
5. L-cysteine + O-phospho-L-homoserine => L-cystathionine + phosphate (EC 2.5.1.48; CYSPH-RXN)
   no enzyme is linked to this step in the database
6. L-cystathionine => 2-aminoprop-2-enoate + L-homocysteine (EC 4.4.1.8; RXN-15131)
   no enzyme is linked to this step in the database
7. 2-aminoprop-2-enoate => 2-iminopropanoate (RXN-15124; spontaneous)
8. 2-iminopropanoate + H2O => pyruvate + ammonium (EC 3.5.99.10; RXN-15127; spontaneous)
   enzyme: 2-iminopropanoate deaminase, encoded by GENE-AXX17_AT3G21740
9. 5-methyltetrahydropteroyl tri-L-glutamate + L-homocysteine => tetrahydropteroyl tri-L-glutamate + L-methionine (EC 2.1.1.14; HOMOCYSMET-RXN)
   enzyme: cobalamin-independent homocysteine transmethylase, encoded by GENE-AXX17_AT3G03170, GENE-AXX17_AT5G17640, GENE-AXX17_AT5G20940
   follows step 6
[L-lysine biosynthesis VI]
10. pyruvate + L-aspartate 4-semialdehyde => (2S,4S)-4-hydroxy-2,3,4,5-tetrahydrodipicolinate + H2O + H+ (EC 4.3.3.7; DIHYDRODIPICSYN-RXN)
   enzyme: 4-hydroxy-tetrahydrodipicolinate synthase, encoded by GENE-AXX17_AT2G43030, GENE-AXX17_AT3G55250
   follows step 2
11. (2S,4S)-4-hydroxy-2,3,4,5-tetrahydrodipicolinate + NAD(P)H + H+ => (S)-2,3,4,5-tetrahydrodipicolinate + NAD(P)+ + H2O (EC 1.17.1.8; RXN-14014)
   enzyme: 4-hydroxy-tetrahydrodipicolinate reductase, encoded by GENE-AXX17_AT3G54290, GENE-AXX17_AT5G50980, GENE-AXX17_AT2G41580
12. (S)-2,3,4,5-tetrahydrodipicolinate + L-glutamate + H2O + H+ <=> L,L-diaminopimelate + 2-oxoglutarate (EC 2.6.1.83; RXN-7737)
   enzyme: L,L-diaminopimelate aminotransferase, encoded by GENE-AXX17_AT4G38520, GENE-AXX17_AT2G08960
13. L,L-diaminopimelate => meso-diaminopimelate (EC 5.1.1.7; DIAMINOPIMEPIM-RXN)
   enzyme: diaminopimelate epimerase, encoded by GENE-AXX17_AT3G47960
14. meso-diaminopimelate + H+ => L-lysine + CO2 (EC 4.1.1.20; DIAMINOPIMDECARB-RXN)
   enzyme: diaminopimelate decarboxylase, encoded by GENE-AXX17_AT3G14980, GENE-AXX17_AT5G11600
[L-threonine biosynthesis]
15. O-phospho-L-homoserine + H2O => phosphate + L-threonine (EC 4.2.3.1; THRESYN-RXN)
   enzyme: threonine synthase, encoded by GENE-AXX17_AT4G34230, GENE-AXX17_AT1G66990
   follows step 4

Genes (24): GENE-AXX17_AT3G01160, GENE-AXX17_AT5G12690, GENE-AXX17_AT1G31850, GENE-AXX17_AT5G13510, GENE-AXX17_AT4G23170, GENE-AXX17_AT1G15490, GENE-AXX17_AT5G21030, GENE-AXX17_AT2G12440, GENE-AXX17_AT3G21740, GENE-AXX17_AT3G03170, GENE-AXX17_AT5G17640, GENE-AXX17_AT5G20940, GENE-AXX17_AT2G43030, GENE-AXX17_AT3G55250, GENE-AXX17_AT3G54290, GENE-AXX17_AT5G50980, GENE-AXX17_AT2G41580, GENE-AXX17_AT4G38520, GENE-AXX17_AT2G08960, GENE-AXX17_AT3G47960, GENE-AXX17_AT3G14980, GENE-AXX17_AT5G11600, GENE-AXX17_AT4G34230, GENE-AXX17_AT1G66990
